Organism: Zea mays
Source: PlantRegMap
Method: promoter scan with the factor's binding motif, no further support

Genes with the motif in their promoter (418):
AC177897.2_FG029, AC186691.4_FG006, AC187090.3_FG011, AC187567.4_FG004, AC187891.3_FG006, AC190858.3_FG004, AC191622.3_FG005, AC194325.3_FG006, AC194341.4_FG004, AC195342.3_FG002, AC198995.3_FG003, AC202179.3_FG004, AC203777.3_FG001, AC204573.3_FG002, AC205502.4_FG004, AC205672.3_FG001, AC206634.3_FG004, AC208109.2_FG004, AC209364.3_FG004, AC211892.4_FG002, AC233851.1_FG010, AC233952.1_FG008, EF517601.1_FG012, GRMZM2G000404, GRMZM2G001088,
GRMZM2G001930, GRMZM2G002119, GRMZM2G004617, GRMZM2G004847, GRMZM2G005052, GRMZM2G005444, GRMZM2G006745, GRMZM2G009163, GRMZM2G009785, GRMZM2G010146, GRMZM2G010152, GRMZM2G011115, GRMZM2G011367, GRMZM2G011806, GRMZM2G012841, GRMZM2G013357, GRMZM2G013463, GRMZM2G014979, GRMZM2G015136, GRMZM2G016084, GRMZM2G016858, GRMZM2G016866, GRMZM2G016930, GRMZM2G017805, GRMZM2G018082,
GRMZM2G019121, GRMZM2G020492, GRMZM2G024533, GRMZM2G024615, GRMZM2G024641, GRMZM2G024708, GRMZM2G025182, GRMZM2G025611, GRMZM2G025648, GRMZM2G028386, GRMZM2G029609, GRMZM2G030578, GRMZM2G031278, GRMZM2G032095, GRMZM2G032367, GRMZM2G033208, GRMZM2G033493, GRMZM2G033519, GRMZM2G033555, GRMZM2G033656, GRMZM2G033962, GRMZM2G034828, GRMZM2G037255, GRMZM2G037926, GRMZM2G039278,
GRMZM2G039505, GRMZM2G039757, GRMZM2G039906, GRMZM2G040145, GRMZM2G040511, GRMZM2G042198, GRMZM2G043737, GRMZM2G044055, GRMZM2G044143, GRMZM2G044553, GRMZM2G045070, GRMZM2G045243, GRMZM2G045781, GRMZM2G046443, GRMZM2G047019, GRMZM2G047867, GRMZM2G048644, GRMZM2G048672, GRMZM2G048697, GRMZM2G049895, GRMZM2G050470, GRMZM2G050890, GRMZM2G051367, GRMZM2G051764, GRMZM2G051771,
GRMZM2G051958, GRMZM2G053223, GRMZM2G053713, GRMZM2G054415, GRMZM2G054522, GRMZM2G056099, GRMZM2G056306, GRMZM2G056418, GRMZM2G056889, GRMZM2G057508, GRMZM2G058310, GRMZM2G058765, GRMZM2G058896, GRMZM2G059753, GRMZM2G059887, GRMZM2G060690, GRMZM2G061289, GRMZM2G061922, GRMZM2G062914, GRMZM2G063550, GRMZM2G064698, GRMZM2G065245, GRMZM2G065438, GRMZM2G066162, GRMZM2G066516,
GRMZM2G067830, GRMZM2G069203, GRMZM2G069486, GRMZM2G070429, GRMZM2G071277, GRMZM2G071987, GRMZM2G072814, GRMZM2G073950, GRMZM2G074017, GRMZM2G074472, GRMZM2G075996, GRMZM2G077486, GRMZM2G078641, GRMZM2G080507, GRMZM2G081682, GRMZM2G082906, GRMZM2G083738, GRMZM2G087291, GRMZM2G087918, GRMZM2G088727, GRMZM2G089995, GRMZM2G092003, GRMZM2G092311, GRMZM2G092391, GRMZM2G092752,
GRMZM2G093119, GRMZM2G093121, GRMZM2G093858, GRMZM2G094589, GRMZM2G095164, GRMZM2G095363, GRMZM2G095631, GRMZM2G096422, GRMZM2G097640, GRMZM2G098674, GRMZM2G100719, GRMZM2G102499, GRMZM2G103526, GRMZM2G105834, GRMZM2G106443, GRMZM2G107021, GRMZM2G108716, GRMZM2G109731, GRMZM2G110000, GRMZM2G110153, GRMZM2G110309, GRMZM2G112628, GRMZM2G112782, GRMZM2G113899, GRMZM2G116167,
GRMZM2G117113, GRMZM2G117531, GRMZM2G118037, GRMZM2G119252, GRMZM2G119736, GRMZM2G120304, GRMZM2G122003, GRMZM2G122126, GRMZM2G122787, GRMZM2G123188, GRMZM2G123732, GRMZM2G123987, GRMZM2G124143, GRMZM2G124409, GRMZM2G127598, GRMZM2G130232, GRMZM2G131024, GRMZM2G132000, GRMZM2G132956, GRMZM2G134023, GRMZM2G134496, GRMZM2G134844, GRMZM2G135022, GRMZM2G135381, GRMZM2G135536,
GRMZM2G135795, GRMZM2G135849, GRMZM2G139600, GRMZM2G139803, GRMZM2G140448, GRMZM2G140612, GRMZM2G140909, GRMZM2G142919, GRMZM2G143102, GRMZM2G144044, GRMZM2G144197, GRMZM2G145085, GRMZM2G145840, GRMZM2G146130, GRMZM2G148078, GRMZM2G148272, GRMZM2G148864, GRMZM2G148872, GRMZM2G149104, GRMZM2G149335, GRMZM2G149704, GRMZM2G149894, GRMZM2G149903, GRMZM2G150215, GRMZM2G150906,
GRMZM2G151616, GRMZM2G151717, GRMZM2G152373, GRMZM2G152523, GRMZM2G152889, GRMZM2G153383, GRMZM2G154156, GRMZM2G155546, GRMZM2G155889, GRMZM2G156506, GRMZM2G158520, GRMZM2G159134, GRMZM2G159145, GRMZM2G161335, GRMZM2G163083, GRMZM2G163307, GRMZM2G165535, GRMZM2G166005, GRMZM2G166044, GRMZM2G166145, GRMZM2G167584, GRMZM2G167613, GRMZM2G168261, GRMZM2G168337, GRMZM2G168374,
GRMZM2G168375, GRMZM2G168984, GRMZM2G170167, GRMZM2G171080, GRMZM2G171311, GRMZM2G171559, GRMZM2G171569, GRMZM2G171613, GRMZM2G172936, GRMZM2G173315, GRMZM2G174255, GRMZM2G174596, GRMZM2G175038, GRMZM2G176774, GRMZM2G178100, GRMZM2G178321, GRMZM2G179063, GRMZM2G179143, GRMZM2G181000, GRMZM2G300955, GRMZM2G301934, GRMZM2G302592, GRMZM2G303426, GRMZM2G306282, GRMZM2G309269,
GRMZM2G313253, GRMZM2G314125, GRMZM2G314882, GRMZM2G315431, GRMZM2G315515, GRMZM2G317451, GRMZM2G318010, GRMZM2G318571, GRMZM2G319684, GRMZM2G321041, GRMZM2G321778, GRMZM2G322748, GRMZM2G327349, GRMZM2G330945, GRMZM2G335052, GRMZM2G337128, GRMZM2G337548, GRMZM2G338376, GRMZM2G338631, GRMZM2G339009, GRMZM2G340139, GRMZM2G344453, GRMZM2G347623, GRMZM2G351023, GRMZM2G356545,
GRMZM2G361659, GRMZM2G362413, GRMZM2G363552, GRMZM2G364528, GRMZM2G364982, GRMZM2G365298, GRMZM2G367092, GRMZM2G368398, GRMZM2G368890, GRMZM2G375984, GRMZM2G376918, GRMZM2G378167, GRMZM2G379179, GRMZM2G380457, GRMZM2G383833, GRMZM2G386802, GRMZM2G387624, GRMZM2G388608, GRMZM2G390345, GRMZM2G390385, GRMZM2G397242, GRMZM2G400784, GRMZM2G404121, GRMZM2G405090, GRMZM2G405459,
GRMZM2G406099, GRMZM2G408458, GRMZM2G408989, GRMZM2G409960, GRMZM2G410134, GRMZM2G413226, GRMZM2G417070, GRMZM2G422210, GRMZM2G426242, GRMZM2G426953, GRMZM2G432176, GRMZM2G432566, GRMZM2G434445, GRMZM2G436710, GRMZM2G438960, GRMZM2G441089, GRMZM2G446648, GRMZM2G447299, GRMZM2G448627, GRMZM2G449244, GRMZM2G450459, GRMZM2G453301, GRMZM2G453311, GRMZM2G455330, GRMZM2G456357,
GRMZM2G456603, GRMZM2G458448, GRMZM2G459063, GRMZM2G459370, GRMZM2G459503, GRMZM2G462261, GRMZM2G471196, GRMZM2G471904, GRMZM2G477314, GRMZM2G488346, GRMZM2G489573, GRMZM2G492296, GRMZM2G511451, GRMZM2G513222, GRMZM2G542205, GRMZM2G544775, GRMZM2G546373, GRMZM2G546593, GRMZM2G548817, GRMZM2G552418, GRMZM2G558768, GRMZM2G571253, GRMZM2G580894, GRMZM2G587543, GRMZM2G590450,
GRMZM2G702166, GRMZM2G702403, GRMZM2G702966, GRMZM2G702968, GRMZM2G703021, GRMZM2G703190, GRMZM2G703716, GRMZM5G800558, GRMZM5G801004, GRMZM5G801019, GRMZM5G807054, GRMZM5G811948, GRMZM5G812289, GRMZM5G817439, GRMZM5G818812, GRMZM5G823111, GRMZM5G827171, GRMZM5G831224, GRMZM5G835323, GRMZM5G836174, GRMZM5G839695, GRMZM5G840909, GRMZM5G841693, GRMZM5G842165, GRMZM5G848520,
GRMZM5G850092, GRMZM5G852396, GRMZM5G853513, GRMZM5G854980, GRMZM5G855861, GRMZM5G858599, GRMZM5G861088, GRMZM5G861196, GRMZM5G862757, GRMZM5G872149, GRMZM5G872217, GRMZM5G874373, GRMZM5G875502, GRMZM5G885714, GRMZM5G894320, mbd105, SOL, TIP4-3

Regulon: GRMZM2G387528 targets
Family: bHLH
